assimilatory sulfate reduction I

Organism: Saccharomyces cerevisiae S288C
Source: YeastCyc 27.5
This pathway was predicted computationally in this organism.

Steps:
[sulfate activation for sulfonation]
1. H+ + sulfate + ATP <=> adenosine 5'-phosphosulfate + diphosphate (EC 2.7.7.4; SULFATE-ADENYLYLTRANS-RXN)
   enzyme: sulfate adenylyltransferase, encoded by MET3 (YJR010W); cofactors: Mg2+; inhibited by adenosine 5'-phosphosulfate (allosteric), AMP (competitive), hydrogen sulfide; evidence: experimental. Note: Sulfate adenylyltransferase catalyzes the first reaction in the yeast sulfate assimilation pathway. This is the first of two sequential sulfate activation reactions. [PMID 9409150, 4582048]
2. adenosine 5'-phosphosulfate + ATP => H+ + 3'-phosphoadenylyl-sulfate + ADP (EC 2.7.1.25; ADENYLYLSULFKIN-RXN)
   enzyme: adenylylsulfate kinase, encoded by MET14 (YKL001C); evidence: experimental
3. 3'-phosphoadenylyl-sulfate + a reduced thioredoxin => adenosine 3',5'-bisphosphate + sulfite + an oxidized thioredoxin + 2 H+ (EC 1.8.4.8; 1.8.4.8-RXN)
   enzyme: phosphoadenosine phosphosulfate reductase, encoded by MET16 (YPR167C); evidence: experimental, PMID 3060034
4. 5 H+ + sulfite + 3 NADPH => 3 H2O + 3 NADP+ + hydrogen sulfide (EC 1.8.1.2; SULFITE-REDUCT-RXN)
   enzyme: sulfite reductase, encoded by MET10 (YFR030W) + MET5 (YJR137C); cofactors: FAD, FMN, siroheme, an iron-sulfur cluster; inhibited by hydrogen sulfide (noncompetitive), NADP+ (competitive); evidence: experimental

Genes (8): MET3, MET14, MET16, MET10, MET5, TRX3, TRX1, TRX2

Identifier: SO4ASSIM-PWY
Pathway class: Assimilatory Sulfate Reduction
Part of: superpathway of sulfur amino acid biosynthesis (Saccharomyces cerevisiae)
Sub-pathways: sulfate activation for sulfonation
Linked pathways: hydrogen sulfide -> L-homocysteine biosynthesis
Evidence: computational
